Pathway: Homologous recombination - Hafnia alvei
KEGG pathway hav03440
Organism: Hafnia alvei (Prokaryotes > Bacteria > Enterobacteria > Hafnia)
The steps and any description are KEGG's general ones. This genome's genes are matched to them by orthology.
Only part of this genome's gene assignments is listed here.
Class: Genetic Information Processing > Replication and repair

Genes:
ruvC (AT03_09770): crossover junction endodeoxyribonuclease RuvC [K01159; EC 3.1.21.10]
dnaG (AT03_03915): DNA primase [K02316; EC 2.7.7.101]
AT03_00415: DNA polymerase I [K02335; EC 2.7.7.7]
dnaE (AT03_17395): DNA polymerase III subunit alpha [K02337; EC 2.7.7.7]
holA (AT03_06540): DNA polymerase III subunit delta [K02340; EC 2.7.7.7]
AT03_03265: primosomal replication protein N [K02686]
ruvA (AT03_09775): holliday junction DNA helicase RuvA [K03550]
ruvB (AT03_09780): holliday junction DNA helicase RuvB [K03551; EC 5.6.2.4]
recD (AT03_17595): exodeoxyribonuclease V alpha subunit [K03581; EC 3.1.11.5]
recB (AT03_17600): exodeoxyribonuclease V beta subunit [K03582; EC 3.1.11.5]
recC (AT03_17610): exodeoxyribonuclease V gamma subunit [K03583; EC 3.1.11.5]
recO (AT03_05935): DNA repair protein RecO (recombination protein O) [K03584]
recF (AT03_00730): DNA replication and repair protein RecF [K03629]
AT03_05855: recombination and repair protein [K03631]
AT03_01865: ATP-dependent DNA helicase RecQ [K03654; EC 5.6.2.4]
uvrD (AT03_01835): ATP-dependent DNA helicase UvrD/PcrA/SRS2 [K03657; EC 5.6.2.4]
AT03_16445: prephenate dehydrogenase [K04067]
recR (AT03_16420): recombination protein RecR [K06187]
